Ribosome 30S subunit in Kordiimonas pumila N18

Genome GCF_015240255.1 (Alphaproteobacteria); 20 of 21 orthologous groups present.

- RpsA, Ribosomal protein S1 (COG0539): ICL80_RS00230 (WP_194214145.1, 566 aa)
- RpsB, Ribosomal protein S2 (COG0052): ICL80_RS10480 (WP_194212024.1, 267 aa)
- RpsC, Ribosomal protein S3 (COG0092): ICL80_RS08625 (WP_194215687.1, 231 aa)
- RpsD, Ribosomal protein S4 or related protein (COG0522): ICL80_RS12100 (WP_194212618.1, 203 aa)
- RpsE, Ribosomal protein S5 (COG0098): ICL80_RS08680 (WP_194215696.1, 191 aa)
- RpsF, Ribosomal protein S6 (COG0360): ICL80_RS11180 (WP_194212268.1, 124 aa)
- RpsG, Ribosomal protein S7 (COG0049): ICL80_RS08575 (WP_194215678.1, 156 aa)
- RpsH, Ribosomal protein S8 (COG0096): ICL80_RS08665 (WP_194215694.1, 132 aa)
- RpsI, Ribosomal protein S9 (COG0103): ICL80_RS10970 (WP_228073433.1, 157 aa)
- RpsJ, Ribosomal protein S10 (COG0051): ICL80_RS08590 (WP_194215680.1, 104 aa)
- RpsK, Ribosomal protein S11 (COG0100): ICL80_RS08710 (WP_194211430.1, 129 aa)
- RpsL, Ribosomal protein S12 (COG0048): ICL80_RS08570 (WP_194215677.1, 123 aa)
- RpsM, Ribosomal protein S13 (COG0099): ICL80_RS08705 (WP_194211429.1, 122 aa)
- RpsN, Ribosomal protein S14 (COG0199): ICL80_RS08660 (WP_194215693.1, 101 aa)
- RpsO, Ribosomal protein S15P/S13E (COG0184): ICL80_RS03420 (WP_194214725.1, 89 aa)
- RpsQ, Ribosomal protein S17 (COG0186): ICL80_RS08640 (WP_194215690.1, 78 aa)
- RpsR, Ribosomal protein S18 (COG0238): ICL80_RS11185 (WP_194212270.1, 76 aa)
- RpsS, Ribosomal protein S19 (COG0185): ICL80_RS08615 (WP_194215685.1, 93 aa)
- RpsT, Ribosomal protein S20 (COG0268): ICL80_RS18055 (WP_194214103.1, 87 aa)
- RpsU, Ribosomal protein S21 (COG0828): ICL80_RS15755 (WP_194213682.1, 72 aa)
Not found in this genome: RpsP (COG0228)
